Path2Models BMID000000141343: Glycine, serine and threonine metabolism
Organism: Delftia sp. (strain Cs1-4)
40 reactions and 82 genes.
The model assigns no subsystems; reactions are grouped by the KEGG pathway of their KEGG reaction, so a group may be only a fragment of its pathway. Arrows are two-way because the pipeline did not curate directions.

- ATP + L-aspartate(1-) ⇌ 4-phosphonato-L-aspartic acid(2-) + ADP in the intracellular. ATP:L-aspartate 4-phosphotransferase (EC 2.7.2.4), encoded by DelCs14_4149 or MetaCyc_GH2F_4224_MONOMER. KEGG R00480.
- H(+) + 4-phosphonato-L-aspartic acid(2-) + NADPH ⇌ L-aspartate 4-semialdehyde + NADP(+) + phosphate in the intracellular. L-Aspartate-4-semialdehyde:NADP+ oxidoreductase (phosphorylating) (EC 1.2.1.11), encoded by DelCs14_1376 or MetaCyc_GH2F_1400_MONOMER. KEGG R02291.
- H(+) + NADH(2-) + L-aspartate 4-semialdehyde ⇌ L-homoserine zwitterion + NAD(+) in the intracellular. L-Homoserine:NAD+ oxidoreductase (EC 1.1.1.3), encoded by DelCs14_1396. KEGG R01773.
- H(+) + O-phosphonato-L-homoserine(2-) + ADP ⇌ ATP + L-homoserine zwitterion in the intracellular. ATP:L-homoserine O-phosphotransferase (EC 2.7.1.39), encoded by DelCs14_1285 or MetaCyc_GH2F_1309_MONOMER. KEGG R01771.
- H(+) + L-aspartate 4-semialdehyde + NADPH ⇌ L-homoserine zwitterion + NADP(+) in the intracellular. L-homoserine:NADP+ oxidoreductase (EC 1.1.1.3), encoded by DelCs14_1396 or MetaCyc_GH2F_4011_MONOMER or MetaCyc_GH2F_1420_MONOMER. KEGG R01775.
- H2O + betaine aldehyde + NADP(+) ⇌ 2 H(+) + betaine + NADPH in the intracellular. p-Cumic alcohol:NADP+ oxidoreductase (EC 1.2.1.8), encoded by DelCs14_1620. KEGG R02566.
- H2O + betaine aldehyde + NAD(+) ⇌ 2 H(+) + NADH(2-) + betaine in the intracellular. p-cumic alcohol:NAD+ oxidoreductase (EC 1.2.1.3, 1.2.1.8), encoded by DelCs14_1620 or MetaCyc_GH2F_108_MONOMER or MetaCyc_GH2F_340_MONOMER or MetaCyc_GH2F_1645_MONOMER or MetaCyc_GH2F_1779_MONOMER or MetaCyc_GH2F_1793_MONOMER or MetaCyc_GH2F_2573_MONOMER or MetaCyc_GH2F_5646_MONOMER. KEGG R02565.
- homocysteine zwitterion + betaine ⇌ N,N-dimethylglycine zwitterion + L-methionine zwitterion in the intracellular. Trimethylaminoacetate:L-homosysteine S-methyltransferase (EC 2.1.1.5), encoded by DelCs14_0171 or DelCs14_0233 or DelCs14_4105. KEGG R02821.
- H(+) + NADH(2-) + 3-phospho-hydroxypyruvate ⇌ 3-phospho-D-glycerate + NAD(+) in the intracellular. 3-Phospho-D-glycerate:NAD+ 2-oxidoreductase (EC 1.1.1.95), encoded by DelCs14_0360 or DelCs14_0804 or DelCs14_2574 or DelCs14_3273 or DelCs14_5129 or MetaCyc_GH2F_361_MONOMER or MetaCyc_GH2F_821_MONOMER or MetaCyc_GH2F_2621_MONOMER or MetaCyc_GH2F_5211_MONOMER. KEGG R01513.
- 3-phospho-D-glycerate ⇌ 2-phospho-D-glycerate in the intracellular. 2-Phospho-D-glycerate 2,3-phosphomutase (EC 5.4.2.1, 5.4.2.4), encoded by DelCs14_4827 or DelCs14_5279 or MetaCyc_GH2F_543_MONOMER or MetaCyc_GH2F_931_MONOMER or MetaCyc_GH2F_5361_MONOMER. KEGG R01518.
- H(+) + 2-phospho-D-glycerate + ADP ⇌ D-glycerate + ATP in the intracellular. ATP:(R)-glycerate 2-phosphotransferase (EC 2.7.1.165, 2.7.1.31), encoded by MetaCyc_GH2F_4644_MONOMER. KEGG R08572.
- H(+) + NADH(2-) + 3-hydroxypyruvate ⇌ D-glycerate + NAD(+) in the intracellular. D-Glycerate:NAD+ 2-oxidoreductase (EC 1.1.1.26, 1.1.1.29, 1.1.1.79, 1.1.1.81), encoded by DelCs14_0623 or DelCs14_0958 or DelCs14_4569 or DelCs14_5105. KEGG R01388.
- H(+) + 3-hydroxypyruvate + NADPH ⇌ D-glycerate + NADP(+) in the intracellular. D-Glycerate:NADP+ 2-oxidoreductase (EC 1.1.1.79, 1.1.1.81, 1.1.1.92), encoded by DelCs14_0623 or DelCs14_0958 or DelCs14_4569 or DelCs14_5105 or MetaCyc_GH2F_640_MONOMER or MetaCyc_GH2F_975_MONOMER or MetaCyc_GH2F_4644_MONOMER or MetaCyc_GH2F_5187_MONOMER. KEGG R01392.
- H(+) + 3-phospho-D-glycerate + ADP ⇌ D-glycerate + ATP in the intracellular. ATP:(R)-glycerate 3-phosphotransferase (EC 2.7.1.31), encoded by MetaCyc_GH2F_4644_MONOMER. KEGG R01514.
- H(+) + betaine aldehyde + NADPH ⇌ NADP(+) + choline in the intracellular. R08558 (EC 1.1.1.-, 1.1.1.1), encoded by DelCs14_0375 or DelCs14_0645. KEGG R08558.
- choline + an oxidized electron acceptor ⇌ AH2 + betaine aldehyde in the intracellular. choline:acceptor 1-oxidoreductase (EC 1.1.99.1), encoded by DelCs14_0375 or DelCs14_0645 or MetaCyc_GH2F_376_MONOMER or MetaCyc_GH2F_662_MONOMER or MetaCyc_GH2F_5399_MONOMER. KEGG R01025.
- H(+) + NADH(2-) + betaine aldehyde ⇌ NAD(+) + choline in the intracellular. R08557 (EC 1.1.1.-, 1.1.1.1, 1.1.99.1), encoded by DelCs14_0375 or DelCs14_0645. KEGG R08557.
- H(+) + NADH(2-) + lipoylprotein ⇌ dihydrolipoylprotein + NAD(+) in the intracellular. dihydrolipoylprotein:NAD+ oxidoreductase (EC 1.8.1.4), encoded by DelCs14_2782 or DelCs14_2821 or DelCs14_3326. KEGG R03815.
- NH4(+) + dihydrolipoylprotein + (6R)-5,10-methylenetetrahydrofolate ⇌ (6S)-5,6,7,8-tetrahydrofolate + S(8)-aminomethyldihydrolipoylprotein in the intracellular. S-aminomethyldihydrolipoylprotein:(6S)-tetrahydrofolate aminomethyltransferase (ammonia-forming) (EC 2.1.2.10), encoded by DelCs14_2503 or DelCs14_1896 or DelCs14_3098 or DelCs14_3103. KEGG R04125.
- CO(2) + S(8)-aminomethyldihydrolipoylprotein ⇌ glycine + lipoylprotein in the intracellular. glycine:lipoylprotein oxidoreductase (decarboxylating and acceptor-aminomethylating) (EC 1.4.4.2), encoded by DelCs14_2501. KEGG R03425.
- L-serine + glyoxylate ⇌ glycine + 3-hydroxypyruvate in the intracellular. L-Serine:glyoxylate aminotransferase (EC 2.6.1.45), encoded by DelCs14_3665 or DelCs14_1896 or DelCs14_3098 or DelCs14_3103 or MetaCyc_GH2F_3719_MONOMER. KEGG R00588.
- glycine + acetaldehyde ⇌ L-allothreonine zwitterion in the intracellular. L-Allothreonine acetaldehyde-lyase (EC 4.1.2.48, 4.1.2.49, 4.1.2.5), encoded by DelCs14_0866. KEGG R06171.
- (6R)-5,10-methylenetetrahydrofolate + H2O + glycine ⇌ L-serine + (6S)-5,6,7,8-tetrahydrofolate in the intracellular. 5,10-Methylenetetrahydrofolate:glycine hydroxymethyltransferase (EC 2.1.2.1), encoded by DelCs14_1896 or DelCs14_3098 or DelCs14_3103 or DelCs14_2503 or MetaCyc_GH2F_1920_MONOMER or MetaCyc_GH2F_3150_MONOMER or MetaCyc_GH2F_3155_MONOMER. KEGG R00945.
- pyruvate + L-serine ⇌ L-alanine zwitterion + 3-hydroxypyruvate in the intracellular. L-Serine:pyruvate aminotransferase (EC 2.6.1.51), encoded by DelCs14_3665. KEGG R00585.
- H2O + O-phospho-L-serine ⇌ L-serine + phosphate in the intracellular. O-phospho-L-serine phosphohydrolase (EC 3.1.3.2, 3.1.3.26, 3.1.3.3, 3.1.3.8), encoded by DelCs14_3901 or MetaCyc_GH2F_3963_MONOMER. KEGG R00582.
- NH4(+) + pyruvate ⇌ L-serine in the intracellular. L-serine ammonia-lyase (EC 4.2.1.13, 4.3.1.15, 4.3.1.17, 4.3.1.19), encoded by DelCs14_0118 or DelCs14_0844 or DelCs14_0916 or DelCs14_3300 or MetaCyc_GH2F_3266_MONOMER. KEGG R00220.
- H(+) + CMP + 3-sn-phosphatidyl-L-serine ⇌ a CDP-diacylglycerol + L-serine in the intracellular. CDP-diacylglycerol:L-serine 3-phosphatidyltransferase (EC 2.7.8.8), encoded by DelCs14_1987 or MetaCyc_GH2F_2016_MONOMER. KEGG R01800.
- H2O + D-glyceraldehyde 3-phosphate + L-tryptophan zwitterion ⇌ L-serine + (1S,2R)-1-C-(indol-3-yl)glycerol 3-phosphate(2-) in the intracellular. L-serine hydro-lyase [adding 1-C-(indol-3-yl)glycerol 3-phosphate; L-tryptophan and glyceraldehyde-3-phosphate-forming] (EC 4.2.1.20), encoded by DelCs14_1371 or DelCs14_1372 or MetaCyc_GH2F_1395_MONOMER or MetaCyc_GH2F_1396_MONOMER. KEGG R02722.
- glycine + acetaldehyde ⇌ L-threonine zwitterion in the intracellular. L-threonine acetaldehyde-lyase (glycine-forming) (EC 4.1.2.48, 4.1.2.5), encoded by DelCs14_0866 or MetaCyc_GH2F_883_MONOMER. KEGG R00751.
- NH4(+) + 2-oxobutanoate ⇌ L-threonine zwitterion in the intracellular. L-threonine ammonia-lyase (2-oxobutanoate-forming) (EC 4.3.1.19), encoded by DelCs14_0118 or DelCs14_0844 or DelCs14_0916 or DelCs14_3300 or MetaCyc_GH2F_118_MONOMER. KEGG R00996.
- O-phosphonato-L-homoserine(2-) + H2O ⇌ L-threonine zwitterion + phosphate in the intracellular. O-phospho-L-homoserine phosphate-lyase (adding water;L-threonine-forming) (EC 4.2.3.1, 4.2.99.2), encoded by DelCs14_1397 or MetaCyc_GH2F_1421_MONOMER. KEGG R01466.
- 2 H(+) + NADH(2-) + L-2-amino-3-oxobutanoate ⇌ L-threonine zwitterion + NAD(+) in the intracellular. L-threonine:NAD+ oxidoreductase (EC 1.1.1.103), encoded by MetaCyc_GH2F_2279_MONOMER. KEGG R01465.
- 2-oxoglutarate + glycine ⇌ glyoxylate + L-glutamate in the intracellular. Glycine:2-oxoglutarate aminotransferase (EC 2.6.1.4, 2.6.1.44), encoded by DelCs14_3665. KEGG R00372.
- 2-oxoglutarate + O-phospho-L-serine ⇌ 3-phospho-hydroxypyruvate + L-glutamate in the intracellular. 3-Phosphoserine:2-oxoglutarate aminotransferase (EC 2.6.1.52), encoded by DelCs14_2137 or MetaCyc_GH2F_2180_MONOMER. KEGG R04173.
- H2O + 2 ferricytochrome c + glycine ⇌ 2 H(+) + NH4(+) + 2 ferrocytochrome c + glyoxylate in the intracellular. Glycine:ferricytochrome-c oxidoreductase (deaminating) (EC 1.4.2.1), encoded by DelCs14_3665. KEGG R00364.
- H2O + glycine + dioxygen ⇌ NH4(+) + hydrogen peroxide + glyoxylate in the intracellular. glycine:oxygen oxidoreductase (deaminating) (EC 1.4.3.19, 1.4.3.3), encoded by DelCs14_3665. KEGG R00366.
- NH4(+) + pyruvate ⇌ D-serine zwitterion in the intracellular. D-serine ammonia-lyase (EC 4.3.1.18), encoded by DelCs14_5686. KEGG R00221.
- NH4(+) + hydrogen peroxide + methylglyoxal ⇌ ammonioacetone + H2O + dioxygen in the intracellular. aminoacetone:oxygen oxidoreductase(deaminating) (EC 1.4.3.21, 1.4.3.4), no gene assigned. KEGG R02529.
- H2O + sarcosine + dioxygen ⇌ hydrogen peroxide + glycine + formaldehyde in the intracellular. sarcosine:oxygen oxidoreductase (demethylating) (EC 1.5.3.1), no gene assigned. KEGG R00610.
- H2O + creatine zwitterion ⇌ urea + sarcosine in the intracellular. Creatine amidinohydrolase (EC 3.5.3.3), no gene assigned. KEGG R01566.